# Purine metabolism - Streptomyces huasconensis
KEGG pathway shk00230
Organism: Streptomyces huasconensis (Prokaryotes > Bacteria > Actinomycetota > Streptomyces)
The steps and any description are KEGG's general ones. This genome's genes are matched to them by orthology.
Class: Metabolism > Nucleotide metabolism

De novo purine biosynthesis, PRPP + glutamine => IMP (module M00048, complete in this genome):
(1) 5-Phospho-alpha-D-ribose 1-diphosphate + L-Glutamine => 5-Phosphoribosylamine. 5-Phosphoribosylamine + Diphosphate + L-Glutamate <=> L-Glutamine + 5-Phospho-alpha-D-ribose 1-diphosphate + H2O (R01072, EC 2.4.2.14). Catalysed by amidophosphoribosyltransferase: purF (J2N69_17640).
(2) 5-Phosphoribosylamine => 5'-Phosphoribosylglycinamide. ATP + 5-Phosphoribosylamine + Glycine <=> ADP + Orthophosphate + 5'-Phosphoribosylglycinamide (R04144, EC 6.3.4.13). Catalysed by phosphoribosylamine---glycine ligase: purD (J2N69_17740).
(3) 5'-Phosphoribosylglycinamide => 5'-Phosphoribosyl-N-formylglycinamide. 10-Formyltetrahydrofolate + 5'-Phosphoribosylglycinamide <=> Tetrahydrofolate + 5'-Phosphoribosyl-N-formylglycinamide (R04325, EC 2.1.2.2). Catalysed by phosphoribosylglycinamide formyltransferase 1: purN (J2N69_22555).
(4) 5'-Phosphoribosyl-N-formylglycinamide => 2-(Formamido)-N1-(5'-phosphoribosyl)acetamidine. ATP + 5'-Phosphoribosyl-N-formylglycinamide + L-Glutamine + H2O <=> ADP + Orthophosphate + 2-(Formamido)-N1-(5'-phosphoribosyl)acetamidine + L-Glutamate (R04463, EC 6.3.5.3). Catalysed by phosphoribosylformylglycinamidine synthase subunit PurS: purS (J2N69_17680); phosphoribosylformylglycinamidine synthase subunit PurQ / glutaminase: purQ (J2N69_17675); phosphoribosylformylglycinamidine synthase subunit PurL: purL (J2N69_17670).
(5) 2-(Formamido)-N1-(5'-phosphoribosyl)acetamidine => Aminoimidazole ribotide. ATP + 2-(Formamido)-N1-(5'-phosphoribosyl)acetamidine <=> ADP + Orthophosphate + Aminoimidazole ribotide (R04208, EC 6.3.3.1). Catalysed by phosphoribosylformylglycinamidine cyclo-ligase: purM (J2N69_17635).
(6) Aminoimidazole ribotide => 5-Carboxyamino-1-(5-phospho-D-ribosyl)imidazole. ATP + Aminoimidazole ribotide + HCO3- <=> ADP + Orthophosphate + 5-Carboxyamino-1-(5-phospho-D-ribosyl)imidazole (R07404, EC 6.3.4.18). Catalysed by 5-(carboxyamino)imidazole ribonucleotide synthase: J2N69_14175.
(7) 5-Carboxyamino-1-(5-phospho-D-ribosyl)imidazole <=> 1-(5-Phospho-D-ribosyl)-5-amino-4-imidazolecarboxylate (R07405, EC 5.4.99.18). Catalysed by 5-(carboxyamino)imidazole ribonucleotide mutase: purE (J2N69_14170).
(8) 1-(5-Phospho-D-ribosyl)-5-amino-4-imidazolecarboxylate <=> 1-(5'-Phosphoribosyl)-5-amino-4-(N-succinocarboxamide)-imidazole. ATP + 1-(5-Phospho-D-ribosyl)-5-amino-4-imidazolecarboxylate + L-Aspartate <=> ADP + Orthophosphate + 1-(5'-Phosphoribosyl)-5-amino-4-(N-succinocarboxamide)-imidazole (R04591, EC 6.3.2.6). Catalysed by phosphoribosylaminoimidazole-succinocarboxamide synthase: J2N69_17725.
(9) 1-(5'-Phosphoribosyl)-5-amino-4-(N-succinocarboxamide)-imidazole <=> 1-(5'-Phosphoribosyl)-5-amino-4-imidazolecarboxamide. 1-(5'-Phosphoribosyl)-5-amino-4-(N-succinocarboxamide)-imidazole <=> Fumarate + 1-(5'-Phosphoribosyl)-5-amino-4-imidazolecarboxamide (R04559, EC 4.3.2.2). Catalysed by adenylosuccinate lyase: purB (J2N69_02085).
(10) 1-(5'-Phosphoribosyl)-5-amino-4-imidazolecarboxamide => 1-(5'-Phosphoribosyl)-5-formamido-4-imidazolecarboxamide. 10-Formyltetrahydrofolate + 1-(5'-Phosphoribosyl)-5-amino-4-imidazolecarboxamide <=> Tetrahydrofolate + 1-(5'-Phosphoribosyl)-5-formamido-4-imidazolecarboxamide (R04560, EC 2.1.2.3). Catalysed by phosphoribosylaminoimidazolecarboxamide formyltransferase / IMP cyclohydrolase: purH (J2N69_22560).
(11) 1-(5'-Phosphoribosyl)-5-formamido-4-imidazolecarboxamide <=> IMP. IMP + H2O <=> 1-(5'-Phosphoribosyl)-5-formamido-4-imidazolecarboxamide (R01127, EC 3.5.4.10). Catalysed by phosphoribosylaminoimidazolecarboxamide formyltransferase / IMP cyclohydrolase: purH.

Purine degradation, xanthine => urea (module M00546, complete in this genome):
(1) Xanthine => Urate. Xanthine + NAD+ + H2O <=> Urate + NADH + H+ (R02103, EC 1.17.1.4). Catalysed by xanthine dehydrogenase YagR molybdenum-binding subunit: J2N69_35220, J2N69_02390; xanthine dehydrogenase YagS FAD-binding subunit: J2N69_35225, J2N69_02395; xanthine dehydrogenase small subunit: J2N69_35465; xanthine dehydrogenase large subunit: xdhB (J2N69_35460); xanthine dehydrogenase YagT iron-sulfur-binding subunit: J2N69_35230, J2N69_02400.
(2) Urate => 5-Hydroxyisourate. Urate + Oxygen + H2O <=> 5-Hydroxyisourate + Hydrogen peroxide (R02106, EC 1.7.3.3). Catalysed by urate oxidase: pucL (J2N69_30500).
(3) 5-Hydroxyisourate => 5-Hydroxy-2-oxo-4-ureido-2,5-dihydro-1H-imidazole-5-carboxylate. 5-Hydroxyisourate + H2O <=> 5-Hydroxy-2-oxo-4-ureido-2,5-dihydro-1H-imidazole-5-carboxylate (R06601, EC 3.5.2.17). Catalysed by 5-hydroxyisourate hydrolase: uraH (J2N69_30495).
(4) 5-Hydroxy-2-oxo-4-ureido-2,5-dihydro-1H-imidazole-5-carboxylate => (S)-Allantoin. 5-Hydroxy-2-oxo-4-ureido-2,5-dihydro-1H-imidazole-5-carboxylate <=> (S)-Allantoin + CO2 (R06604, EC 4.1.1.97). Catalysed by 2-oxo-4-hydroxy-4-carboxy-5-ureidoimidazoline decarboxylase: uraD (J2N69_30490), J2N69_22820.
(5) (S)-Allantoin <=> Allantoate. (S)-Allantoin + H2O <=> Allantoate (R02425, EC 3.5.2.5). Catalysed by allantoinase: allB (J2N69_30755).
(6) Allantoate <=> Urea. Allantoate + H2O <=> (S)-Ureidoglycolate + Urea (R02422, EC 3.5.3.4). Catalysed by allantoicase: alc (J2N69_30760).

Adenine ribonucleotide degradation, AMP => Urate (module M00958, complete in this genome):
(1) AMP => IMP. Reaction R00181. No gene is listed for this step.
(2) IMP => Inosine. IMP + H2O <=> Inosine + Orthophosphate (R01126, EC 3.1.3.5). Catalysed by 5'-nucleotidase: J2N69_17220; 5'-nucleotidase: J2N69_13005.
(3) From the substrate of step 1: AMP => Adenosine. AMP + H2O <=> Adenosine + Orthophosphate (R00183, EC 3.1.3.5). Catalysed by 5'-nucleotidase: J2N69_17220; 5'-nucleotidase: J2N69_13005.
(4) Adenosine => Inosine. Adenosine + H2O <=> Inosine + Ammonia (R01560, EC 3.5.4.4). Catalysed by adenosine deaminase: J2N69_21915, J2N69_23055; purine-nucleoside/S-methyl-5'-thioadenosine phosphorylase / adenosine deaminase: pgeF (J2N69_08905).
(5) Inosine <=> Hypoxanthine. Inosine + Orthophosphate <=> Hypoxanthine + alpha-D-Ribose 1-phosphate (R01863, EC 2.4.2.1). Catalysed by purine-nucleoside phosphorylase: J2N69_23140; purine-nucleoside/S-methyl-5'-thioadenosine phosphorylase / adenosine deaminase: pgeF.
(6) Hypoxanthine => Xanthine. Hypoxanthine + NAD+ + H2O <=> Xanthine + NADH + H+ (R01768, EC 1.17.1.4). Catalysed by xanthine dehydrogenase YagR molybdenum-binding subunit: J2N69_35220, J2N69_02390; xanthine dehydrogenase YagS FAD-binding subunit: J2N69_35225, J2N69_02395; xanthine dehydrogenase small subunit: J2N69_35465; xanthine dehydrogenase large subunit: xdhB; xanthine dehydrogenase YagT iron-sulfur-binding subunit: J2N69_35230, J2N69_02400.
(7) Xanthine => Urate. Reaction R02103 (J2N69_35220, J2N69_02390, J2N69_35225, J2N69_02395, J2N69_35465, xdhB, J2N69_35230, J2N69_02400), as in step 1 of module M00546.

Guanine ribonucleotide biosynthesis, IMP => GDP,GTP (module M00050, complete in this genome):
(1) IMP => Xanthosine 5'-phosphate. IMP + NAD+ + H2O <=> Xanthosine 5'-phosphate + NADH + H+ (R01130, EC 1.1.1.205). Catalysed by IMP dehydrogenase: guaB (J2N69_22335), J2N69_22340.
(2) Xanthosine 5'-phosphate => GMP. ATP + Xanthosine 5'-phosphate + Ammonia <=> AMP + Diphosphate + GMP (R01230, EC 6.3.5.2). Catalysed by GMP synthase (glutamine-hydrolysing): guaA (J2N69_22415). Alternatively: ATP + Xanthosine 5'-phosphate + L-Glutamine + H2O <=> AMP + Diphosphate + GMP + L-Glutamate (R01231, EC 6.3.5.2). Catalysed by GMP synthase (glutamine-hydrolysing): guaA.
(3) GMP <=> GDP. ATP + GMP <=> ADP + GDP (R00332, EC 2.7.4.8). Catalysed by guanylate kinase: gmk (J2N69_05420).
(4) GDP <=> GTP. ATP + GDP <=> ADP + GTP (R00330, EC 2.7.4.6). Catalysed by nucleoside-diphosphate kinase: ndk (J2N69_11865).

Adenine ribonucleotide biosynthesis, IMP => ADP,ATP (module M00049, complete in this genome):
(1) IMP => N6-(1,2-Dicarboxyethyl)-AMP. GTP + IMP + L-Aspartate <=> GDP + Orthophosphate + N6-(1,2-Dicarboxyethyl)-AMP (R01135, EC 6.3.4.4). Catalysed by adenylosuccinate synthase: J2N69_19660.
(2) N6-(1,2-Dicarboxyethyl)-AMP => AMP. N6-(1,2-Dicarboxyethyl)-AMP <=> Fumarate + AMP (R01083, EC 4.3.2.2). Catalysed by adenylosuccinate lyase: purB.
(3) AMP <=> ADP. ATP + AMP <=> 2 ADP (R00127, EC 2.7.4.3). Catalysed by adenylate kinase: J2N69_22130.
(4) ADP <=> ATP. ATP + NDP <=> ADP + Nucleoside triphosphate (R00331, EC 2.7.4.6). Catalysed by nucleoside-diphosphate kinase: ndk.

Deoxyribonucleotide biosynthesis, ADP/GDP/CDP/UDP => dATP/dGTP/dCTP/dUTP (module M00053, complete in this genome):
(1) ADP => dADP. dADP + Thioredoxin disulfide + H2O <=> Thioredoxin + ADP (R02017, EC 1.17.4.1). Catalysed by ribonucleoside-diphosphate reductase alpha chain: J2N69_24790, J2N69_27715; ribonucleoside-diphosphate reductase beta chain: J2N69_24785.
(2) dADP <=> dATP. ATP + dADP <=> ADP + dATP (R01137, EC 2.7.4.6). Catalysed by nucleoside-diphosphate kinase: ndk.
(3) New starting compound: GDP => dGDP. dGDP + Thioredoxin disulfide + H2O <=> GDP + Thioredoxin (R02019, EC 1.17.4.1). Catalysed by ribonucleoside-diphosphate reductase alpha chain: J2N69_24790, J2N69_27715; ribonucleoside-diphosphate reductase beta chain: J2N69_24785.
(4) dGDP <=> dGTP. ATP + dGDP <=> ADP + dGTP (R01857, EC 2.7.4.6). Catalysed by nucleoside-diphosphate kinase: ndk.
(5) New starting compound: CDP => dCDP. dCDP + Thioredoxin disulfide + H2O <=> Thioredoxin + CDP (R02024, EC 1.17.4.1). Catalysed by ribonucleoside-diphosphate reductase alpha chain: J2N69_24790, J2N69_27715; ribonucleoside-diphosphate reductase beta chain: J2N69_24785.
(6) dCDP => dCTP. ATP + dCDP <=> ADP + dCTP (R02326, EC 2.7.4.6). Catalysed by nucleoside-diphosphate kinase: ndk.
(7) New starting compound: UDP => dUDP. dUDP + Thioredoxin disulfide + H2O <=> Thioredoxin + UDP (R02018, EC 1.17.4.1). Catalysed by ribonucleoside-diphosphate reductase alpha chain: J2N69_24790, J2N69_27715; ribonucleoside-diphosphate reductase beta chain: J2N69_24785.
(8) dUDP => dUTP. ATP + dUDP <=> ADP + dUTP (R02331, EC 2.7.4.6). Catalysed by nucleoside-diphosphate kinase: ndk.

Guanine ribonucleotide degradation, GMP => Urate (module M00959, complete in this genome):
(1) GMP => Guanosine. GMP + H2O <=> Guanosine + Orthophosphate (R01227, EC 3.1.3.5). Catalysed by 5'-nucleotidase: J2N69_17220; 5'-nucleotidase: J2N69_13005.
(2) Guanosine <=> Guanine. Guanosine + Orthophosphate <=> Guanine + alpha-D-Ribose 1-phosphate (R02147, EC 2.4.2.1). Catalysed by purine-nucleoside phosphorylase: J2N69_23140; purine-nucleoside/S-methyl-5'-thioadenosine phosphorylase / adenosine deaminase: pgeF.
(3) Guanine => Xanthine. Guanine + H2O <=> Xanthine + Ammonia (R01676, EC 3.5.4.3). Catalysed by guanine deaminase: J2N69_13150.
(4) Xanthine => Urate. Reaction R02103 (J2N69_35220, J2N69_02390, J2N69_35225, J2N69_02395, J2N69_35465, xdhB, J2N69_35230, J2N69_02400), as in step 1 of module M00546.

Further reactions:
D-Ribose 5-phosphate => 5-Phospho-alpha-D-ribose 1-diphosphate. ATP + D-Ribose 5-phosphate <=> AMP + 5-Phospho-alpha-D-ribose 1-diphosphate (R01049, EC 2.7.6.1). Catalysed by ribose-phosphate pyrophosphokinase: J2N69_14590.
1-(5'-Phosphoribosyl)-5-amino-4-imidazolecarboxamide <=> 5-Amino-4-imidazolecarboxyamide. 1-(5'-Phosphoribosyl)-5-amino-4-imidazolecarboxamide + Diphosphate <=> 5-Amino-4-imidazolecarboxyamide + 5-Phospho-alpha-D-ribose 1-diphosphate (R04378, EC 2.4.2.7). Catalysed by adenine phosphoribosyltransferase: J2N69_05600.
Adenine => Hypoxanthine. Adenine + H2O <=> Hypoxanthine + Ammonia (R01244, EC 3.5.4.2). Catalysed by adenine deaminase: J2N69_11565.
Hypoxanthine => IMP. IMP + Diphosphate <=> Hypoxanthine + 5-Phospho-alpha-D-ribose 1-diphosphate (R01132, EC 2.4.2.8). Catalysed by hypoxanthine phosphoribosyltransferase: hpt (J2N69_20685).
Adenine <=> Deoxyadenosine. Deoxyadenosine + Orthophosphate <=> Adenine + 2-Deoxy-D-ribose 1-phosphate (R02557, EC 2.4.2.1). Catalysed by purine-nucleoside phosphorylase: J2N69_23140.
dAMP <=> dADP. ATP + dAMP <=> ADP + dADP (R01547, EC 2.7.4.3). Catalysed by adenylate kinase: J2N69_22130.
dAMP <=> Deoxyadenosine. dAMP + H2O <=> Deoxyadenosine + Orthophosphate (R02088, EC 3.1.3.5). Catalysed by 5'-nucleotidase: J2N69_17220; 5'-nucleotidase: J2N69_13005.
Deoxyadenosine => Deoxyinosine. Deoxyadenosine + H2O <=> Deoxyinosine + Ammonia (R02556, EC 3.5.4.4). Catalysed by adenosine deaminase: J2N69_21915, J2N69_23055.
Deoxyinosine <=> Hypoxanthine. Deoxyinosine + Orthophosphate <=> Hypoxanthine + 2-Deoxy-D-ribose 1-phosphate (R02748, EC 2.4.2.1). Catalysed by purine-nucleoside phosphorylase: J2N69_23140.
AMP <=> Adenine. AMP + Diphosphate <=> Adenine + 5-Phospho-alpha-D-ribose 1-diphosphate (R00190, EC 2.4.2.7). Catalysed by adenine phosphoribosyltransferase: J2N69_05600.
Inosine => Hypoxanthine. Inosine + H2O <=> Hypoxanthine + D-Ribose (R01770, EC 3.2.2.2). Catalysed by inosine/uridine nucleosidase: J2N69_35140.
Adenosine <=> AMP. ATP + Adenosine <=> ADP + AMP (R00185, EC 2.7.1.20). Catalysed by adenosine kinase: J2N69_09300.
Adenosine <=> Adenine. Adenosine + Orthophosphate <=> Adenine + alpha-D-Ribose 1-phosphate (R01561, EC 2.4.2.1). Catalysed by purine-nucleoside phosphorylase: J2N69_23140; purine-nucleoside/S-methyl-5'-thioadenosine phosphorylase / adenosine deaminase: pgeF.
Xanthine => Xanthosine 5'-phosphate. Xanthosine 5'-phosphate + Diphosphate <=> Xanthine + 5-Phospho-alpha-D-ribose 1-diphosphate (R02142, EC 2.4.2.8). Catalysed by hypoxanthine phosphoribosyltransferase: hpt.
Xanthosine 5'-phosphate => Xanthosine. Xanthosine 5'-phosphate + H2O <=> Xanthosine + Orthophosphate (R02719, EC 3.1.3.5). Catalysed by 5'-nucleotidase: J2N69_17220; 5'-nucleotidase: J2N69_13005.
Xanthosine <=> Xanthine. Xanthosine + Orthophosphate <=> Xanthine + alpha-D-Ribose 1-phosphate (R02297, EC 2.4.2.1). Catalysed by purine-nucleoside phosphorylase: J2N69_23140.
Urea => HCO3- + Ammonia. Urea + 2 H2O <=> HCO3- + 2 Ammonia (R13420, EC 3.5.1.5). Catalysed by urease subunit alpha: J2N69_26375, J2N69_01930; urease subunit beta: J2N69_01935; urease subunit gamma: J2N69_01940; urease subunit gamma/beta: ureA (J2N69_26370).
ADP => P1,P4-Bis(5'-adenosyl)tetraphosphate. ADP + ATP <=> Orthophosphate + P1,P4-Bis(5'-adenosyl)tetraphosphate (R00126, EC 2.7.7.53). Catalysed by ATP adenylyltransferase: J2N69_05680.
ATP => 3',5'-Cyclic AMP. ATP <=> 3',5'-Cyclic AMP + Diphosphate (R00089, EC 4.6.1.1). Catalysed by adenylate cyclase: J2N69_23205.
GMP => IMP. IMP + Ammonia + NADP+ <=> GMP + NADPH + H+ (R01134, EC 1.7.1.7). Catalysed by GMP reductase: J2N69_05355.
Guanine => GMP. GMP + Diphosphate <=> Guanine + 5-Phospho-alpha-D-ribose 1-diphosphate (R01229, EC 2.4.2.8). Catalysed by hypoxanthine phosphoribosyltransferase: hpt.
dGTP => dGMP. dGTP + H2O <=> dGMP + Diphosphate (R01855, EC 3.6.1.-). Catalysed by XTP/dITP diphosphohydrolase: rdgB (J2N69_13245).
dGMP <=> Deoxyguanosine. dGMP + H2O <=> Deoxyguanosine + Orthophosphate (R01968, EC 3.1.3.5). Catalysed by 5'-nucleotidase: J2N69_17220; 5'-nucleotidase: J2N69_13005.
dGMP <=> dGDP. ATP + dGMP <=> ADP + dGDP (R02090, EC 2.7.4.8). Catalysed by guanylate kinase: gmk.
N6-Succino-2-amino-2'-deoxyadenylate => dZMP. N6-Succino-2-amino-2'-deoxyadenylate <=> dZMP + Fumarate (R12851, EC 4.3.2.2). Catalysed by adenylosuccinate lyase: purB.
dZMP => dZDP. dZMP + ATP <=> dZDP + ADP (R12852, EC 2.7.4.8). Catalysed by guanylate kinase: gmk.
dZDP => dZTP. dZDP + ATP <=> dZTP + ADP (R12853, EC 2.7.4.6). Catalysed by nucleoside-diphosphate kinase: ndk.
Deoxyguanosine <=> Guanine. Deoxyguanosine + Orthophosphate <=> Guanine + 2-Deoxy-D-ribose 1-phosphate (R01969, EC 2.4.2.1). Catalysed by purine-nucleoside phosphorylase: J2N69_23140.
dGTP => Deoxyguanosine. dGTP + H2O <=> Deoxyguanosine + Triphosphate (R01856, EC 3.1.5.1). Catalysed by dGTPase: J2N69_10880.
GTP => Guanosine 3'-diphosphate 5'-triphosphate. ATP + GTP <=> AMP + Guanosine 3'-diphosphate 5'-triphosphate (R00429, EC 2.7.6.5). Catalysed by GTP diphosphokinase / guanosine-3',5'-bis(diphosphate) 3'-diphosphatase: J2N69_27655, J2N69_05595.
Guanosine 3'-diphosphate 5'-triphosphate <=> Guanosine 3',5'-bis(diphosphate). Guanosine 3'-diphosphate 5'-triphosphate + H2O <=> Guanosine 3',5'-bis(diphosphate) + Orthophosphate (R03409, EC 3.6.1.11, 3.6.1.40). Catalysed by exopolyphosphatase / guanosine-5'-triphosphate,3'-diphosphate pyrophosphatase: J2N69_14415, J2N69_20960, J2N69_31780.
Guanosine 3',5'-bis(diphosphate) <=> GDP. Guanosine 3',5'-bis(diphosphate) + H2O <=> GDP + Diphosphate (R00336, EC 3.1.7.2). Catalysed by GTP diphosphokinase / guanosine-3',5'-bis(diphosphate) 3'-diphosphatase: J2N69_27655, J2N69_05595.
GTP => 3',5'-Cyclic GMP. GTP <=> 3',5'-Cyclic GMP + Diphosphate (R00434, EC 4.6.1.1). Catalysed by adenylate cyclase: J2N69_23205.
IDP <=> ITP. ATP + IDP <=> ADP + ITP (R00722, EC 2.7.4.6). Catalysed by nucleoside-diphosphate kinase: ndk.
ITP => IMP. ITP + H2O <=> IMP + Diphosphate (R00720, EC 3.6.1.66). Catalysed by XTP/dITP diphosphohydrolase: rdgB.
XTP => Xanthosine 5'-phosphate. XTP + H2O <=> Xanthosine 5'-phosphate + Diphosphate (R02720, EC 3.6.1.66). Catalysed by XTP/dITP diphosphohydrolase: rdgB.
dIDP <=> dITP. ATP + dIDP <=> ADP + dITP (R03530, EC 2.7.4.6). Catalysed by nucleoside-diphosphate kinase: ndk.
dITP => 2'-Deoxyinosine 5'-phosphate. dITP + H2O <=> 2'-Deoxyinosine 5'-phosphate + Diphosphate (R03531, EC 3.6.1.66). Catalysed by XTP/dITP diphosphohydrolase: rdgB.
2',3'-Cyclic AMP => 3'-AMP. 2',3'-Cyclic AMP + H2O <=> 3'-AMP (R03537, EC 3.1.4.16). Catalysed by 2',3'-cyclic-nucleotide 2'-phosphodiesterase / 3'-nucleotidase: J2N69_08535.
3'-AMP => Adenosine. 3'-AMP + H2O <=> Adenosine + Orthophosphate (R01562, EC 3.1.3.6). Catalysed by 2',3'-cyclic-nucleotide 2'-phosphodiesterase / 3'-nucleotidase: J2N69_08535.
2',3'-Cyclic GMP => Guanosine 3'-phosphate. 2',3'-Cyclic GMP + H2O <=> Guanosine 3'-phosphate (R05135, EC 3.1.4.16). Catalysed by 2',3'-cyclic-nucleotide 2'-phosphodiesterase / 3'-nucleotidase: J2N69_08535.
Guanosine 3'-phosphate => Guanosine. Guanosine 3'-phosphate + H2O <=> Guanosine + Orthophosphate (R02148, EC 3.1.3.6). Catalysed by 2',3'-cyclic-nucleotide 2'-phosphodiesterase / 3'-nucleotidase: J2N69_08535.
Sulfate => Adenylyl sulfate. ATP + Sulfate <=> Diphosphate + Adenylyl sulfate (R00529, EC 2.7.7.4). Catalysed by sulfate adenylyltransferase subunit 1: J2N69_29750; sulfate adenylyltransferase subunit 2: cysD (J2N69_29755).
Adenylyl sulfate => 3'-Phosphoadenylyl sulfate. ATP + Adenylyl sulfate <=> ADP + 3'-Phosphoadenylyl sulfate (R00509, EC 2.7.1.25). Catalysed by adenylylsulfate kinase: cysC (J2N69_29760).
Adenylyl sulfate => P1,P4-Bis(5'-adenosyl)tetraphosphate. Adenylyl sulfate + ATP <=> Sulfate + P1,P4-Bis(5'-adenosyl)tetraphosphate (R01618, EC 2.7.7.53). Catalysed by ATP adenylyltransferase: J2N69_05680.

Modules complete in this genome:
De novo purine biosynthesis, PRPP + glutamine => IMP (M00048)
Adenine ribonucleotide biosynthesis, IMP => ADP,ATP (M00049)
Guanine ribonucleotide biosynthesis, IMP => GDP,GTP (M00050)
Deoxyribonucleotide biosynthesis, ADP/GDP/CDP/UDP => dATP/dGTP/dCTP/dUTP (M00053)
PRPP biosynthesis, ribose-5P => PRPP (M00005)
Purine degradation, xanthine => urea (M00546)
Guanine ribonucleotide degradation, GMP => Urate (M00959)
Adenine ribonucleotide degradation, AMP => Urate (M00958)
